A KEGG organism pathway
Organism: Halobacillus amylolyticus (Prokaryotes > Bacteria > Bacilli > Halobacillus)
Projected from a reference pathway through KEGG orthologs, so not all of it need apply to this organism.

Reactions:
- UDP-glucose => UDP-glucuronate. UDP-glucose + H2O + 2 NAD+ <=> UDP-glucuronate + 2 NADH + 2 H+ (R00286, EC 1.1.1.22). Catalysed by UDPglucose 6-dehydrogenase: MUO15_17170.
- Ascorbate => L-Ascorbate 6-phosphate. Protein N(pi)-phospho-L-histidine + Ascorbate <=> Protein histidine + L-Ascorbate 6-phosphate (R07671, EC 2.7.1.194). Catalysed by ascorbate PTS system EIIB component: MUO15_14605; ascorbate PTS system EIIC component: MUO15_14600.
- D-Glucuronolactone <=> D-Glucarate. D-Glucuronolactone + NAD+ + 2 H2O <=> D-Glucarate + NADH + H+ (R02957, EC 1.2.1.3). Catalysed by aldehyde dehydrogenase (NAD+): MUO15_10560, MUO15_14785, MUO15_16615.
- 2,5-Dioxopentanoate <=> 2-Oxoglutarate. 2,5-Dioxopentanoate + NADP+ + H2O <=> 2-Oxoglutarate + NADPH + H+ (R00264, EC 1.2.1.3). Catalysed by aldehyde dehydrogenase (NAD+): MUO15_10560, MUO15_14785, MUO15_16615.
- 5-Dehydro-4-deoxy-D-glucarate <=> 2-Hydroxy-3-oxopropanoate + Pyruvate. 5-Dehydro-4-deoxy-D-glucarate <=> Pyruvate + 2-Hydroxy-3-oxopropanoate (R02754, EC 4.1.2.20). Catalysed by 2-dehydro-3-deoxyglucarate aldolase: MUO15_17455.
- 2-Hydroxy-3-oxopropanoate + Pyruvate <=> 2-Dehydro-3-deoxy-D-glucarate (R03277, EC 4.1.2.20). Catalysed by 2-dehydro-3-deoxyglucarate aldolase: MUO15_17455.

Name of this pathway: Ascorbate and aldarate metabolism - Halobacillus amylolyticus
KEGG pathway hamy00053
Class: Metabolism > Carbohydrate metabolism
